A KEGG organism pathway
Organism: Alkalitalea saponilacus (Prokaryotes > Bacteria > Bacteroidota > Alkalitalea)
Derived from the reference map by orthology, which does not show that the pathway is active here.

Reaction sequence 1
(1) D-Glucose 1-phosphate => dTDP-glucose. dTTP + D-Glucose 1-phosphate <=> Diphosphate + dTDP-glucose (R02328, EC 2.7.7.24). Catalysed by glucose-1-phosphate thymidylyltransferase: rfbA (CDL62_17475).
(2) dTDP-glucose => dTDP-4-oxo-6-deoxy-D-glucose. dTDP-glucose <=> dTDP-4-oxo-6-deoxy-D-glucose + H2O (R06513, EC 4.2.1.46). Catalysed by dTDP-glucose 4,6-dehydratase: rfbB (CDL62_13570).
(3) dTDP-4-oxo-6-deoxy-D-glucose <=> dTDP-4-dehydro-beta-L-rhamnose (R06514, EC 5.1.3.13). Catalysed by dTDP-4-dehydrorhamnose 3,5-epimerase: rfbC (CDL62_17480).
(4) dTDP-4-dehydro-beta-L-rhamnose => dTDP-L-rhamnose. dTDP-L-rhamnose + NADP+ <=> dTDP-4-dehydro-beta-L-rhamnose + NADPH + H+ (R02777, EC 1.1.1.133). Catalysed by dTDP-4-dehydrorhamnose reductase: rfbD (CDL62_17485).

Reaction sequence 2 (genes listed for only part of it)
(1) dTDP-4-oxo-6-deoxy-D-glucose => dTDP-3,4-dioxo-2,6-dideoxy-D-glucose. dTDP-4-oxo-6-deoxy-D-glucose <=> dTDP-3,4-dioxo-2,6-dideoxy-D-glucose + H2O (R05518, EC 4.2.1.159). Catalysed by dTDP-4-dehydro-6-deoxy-alpha-D-glucopyranose 2,3-dehydratase: CDL62_18260.
(2) dTDP-3,4-dioxo-2,6-dideoxy-D-glucose => dTDP-4-oxo-2,6-dideoxy-D-glucose. dTDP-3,4-dioxo-2,6-dideoxy-D-glucose + NADPH + H+ <=> dTDP-4-oxo-2,6-dideoxy-D-glucose + NADP+ (R05526, EC 1.1.1.384). Catalysed by dTDP-3,4-didehydro-2,6-dideoxy-alpha-D-glucose 3-reductase: CDL62_18265.
(3) dTDP-4-oxo-2,6-dideoxy-D-glucose => dTDP-4-oxo-2,6-dideoxy-L-mannose. Reaction R08597. No gene is listed for this step.
(4) dTDP-4-oxo-2,6-dideoxy-L-mannose => dTDP-L-olivose. Reaction R06434. No gene is listed for this step.

Compounds on the reference map, across all species
D-Glucose 1-phosphate; dTDP-4-dehydro-beta-L-rhamnose; dTDP-glucose; dTDP-6-deoxy-beta-L-talose; dTDP-L-rhamnose; dTDP-4-amino-4,6-dideoxy-D-glucose; dTDP-D-glucuronate; dTDP-3,4-dioxo-2,6-dideoxy-D-glucose; dTDP-D-fucose; dTDP-4-dimethylamino-4,6-dideoxy-5-C-methyl-D-allose; dTDP-4-oxo-5-C-methyl-L-rhamnose; dTDP-4-amino-4,6-dideoxy-5-C-methyl-D-allose; dTDP-4-oxo-6-deoxy-D-glucose; dTDP-3-oxo-6-deoxy-D-glucose; dTDP-3-oxo-4,6-dideoxy-D-glucose; dTDP-3-amino-3,4,6-trideoxy-D-glucose; dTDP-D-desosamine; dTDP-6-deoxy-D-allose; dTDP-3-methyl-4-oxo-2,6-dideoxy-L-allose; dTDP-L-mycarose; Maltol; dTDP-L-megosamine; dTDP-L-olivose; dTDP-L-oleandrose; dTDP-4-oxo-2,6-dideoxy-D-glucose; dTDP-3-amino-3,6-dideoxy-D-glucose; dTDP-4-oxo-6-deoxy-D-allose; dTDP-4-oxo-2,6-dideoxy-L-mannose; dTDP-4-oxo-2,6-dideoxy-D-allose; dTDP-D-mycaminose; dTDP-3-amino-2,3,6-trideoxy-4-keto-D-glucose; dTDP-5-dimethyl-L-lyxose; dTDP-3-oxo-2,6-dideoxy-D-glucose; dTDP-2,6-dideoxy-D-kanosamine; dTDP-D-angolosamine; dTDP-4-oxo-2,3,6-trideoxy-D-glucose; dTDP-4-amino-2,3,4,6-tetradeoxy-D-glucose; dTDP-D-forosamine; dTDP-3-methyl-4-oxo-2,6-dideoxy-D-glucose; dTDP-3-amino-3,6-dideoxy-alpha-D-galactopyranose; dTDP-3-dimethylamino-3,6-dideoxy-alpha-D-galactopyranose; dTDP-3-dehydro-6-deoxy-alpha-D-galactopyranose; dTDP-3-acetamido-3,6-dideoxy-alpha-D-galactopyranose; dTDP-alpha-D-fucofuranose; dTDP-3-O-methyl-4-oxo-2,6-dideoxy-L-mannose; dTDP-3-N,N-dimethylamino-2,3,6-trideoxy-4-keto-D-glucose; dTDP-3-N,N-dimethylamino-4-oxo-2,3,6-trideoxy-L-allose; dTDP-4-hydroxyamino-4,6-dideoxy-alpha-D-glucose; dTDP-4-deoxy-4-thio-alpha-D-digitoxose; dTDP-3-O-methyl-beta-L-rhamnose; dTDP-4-oxo-alpha-D-xylose; dTDP-4-oxo-2-deoxy-alpha-D-pentos-2-ene; dTDP-4-oxo-2-deoxy-beta-L-xylose; dTDP-4-amino-2,4-dideoxy-beta-L-xylose; dTDP-4-methylamino-2,4-dideoxy-beta-L-xylose; dTDP-4-ethylamino-3-O-methyl-2,4-dideoxy-L-threo-pentopyranose; dTDP-3-methyl-4-oxo-alpha-D-ribopyranose; dTDP-madurosamine

The pathway described above: Polyketide sugar unit biosynthesis - Alkalitalea saponilacus
KEGG pathway asx00523
Class: Metabolism > Metabolism of terpenoids and polyketides

Modules complete in this genome
  dTDP-L-Rha biosynthesis, Glc-1P => dTDP-L-Rha (M00793)

Related pathways
  Novobiocin biosynthesis; Amino sugar and nucleotide sugar metabolism; Streptomycin biosynthesis
